AGORA2 Lachnospiraceae nov ERR1204064: CoA synthesis
Organism: Lachnospiraceae nov ERR1204064
8 reactions and 6 genes.
Reactions are grouped by the subsystem they have in other AGORA2 strains.

1. acyl-carrier protein synthase (ACPS1), EC 2.7.8.7
   apoprotein + CoA → acyl carrier protein + H+ + adenosine 3,5-bismonophosphate(4-)  (cytoplasm)

2. 2 dehydropantoate 2 reductase (DPRr), EC 1.1.1.169
   2-Dehydropantoate + H+ + NADPH ⇌ NADP+ + (R)-Pantoate  (cytoplasm)
   Genes: ERR1204064.contigs.RAST.CDS.2316

3. Pantothenate Kinase (PNTK), EC 2.7.1.33
   ATP + (R)-Pantothenate → D-4-Phosphopantothenate + ADP + H+  (cytoplasm)
   Genes: ERR1204064.contigs.RAST.CDS.815 or ERR1204064.contigs.RAST.CDS.2358

4. Phosphopantothenate-Cysteine Ligase (PPNCL3), EC 6.3.2.-, 6.3.2.5
   D-4-Phosphopantothenate + ATP + L-cysteine → N-((R)-4-Phosphopantothenoyl)-L-cysteine + AMP + H+ + Diphosphate  (cytoplasm)
   Genes: ERR1204064.contigs.RAST.CDS.817

5. Phosphopantothenoylcysteine Decarboxylase (PPCDC), EC 4.1.1.36
   N-((R)-4-Phosphopantothenoyl)-L-cysteine + H+ → CO2 + Pantetheine 4-phosphate  (cytoplasm)
   Genes: ERR1204064.contigs.RAST.CDS.817 and ERR1204064.contigs.RAST.CDS.817

6. Phosphopantetheine Adenylyltransferase (Ec 2.7.7.3) (PTPAT)
   ATP + H+ + Pantetheine 4-phosphate → Dephospho-CoA + Diphosphate  (cytoplasm)
   Genes: ERR1204064.contigs.RAST.CDS.758

7. Dephospho Coenzyme A Kinase (DPCOAK), EC 2.7.1.24
   ATP + Dephospho-CoA → ADP + CoA + H+  (cytoplasm)
   Genes: ERR1204064.contigs.RAST.CDS.1134

8. (R)-4-Phosphopantothenate:L-Cysteine Ligase Ec:6.3.2.5 (r0671)
   D-4-Phosphopantothenate + CTP + L-cysteine → N-((R)-4-Phosphopantothenoyl)-L-cysteine + CMP + H+ + Diphosphate  (cytoplasm)
   Genes: ERR1204064.contigs.RAST.CDS.817

Genes: ERR1204064.contigs.RAST.CDS.1134, ERR1204064.contigs.RAST.CDS.2316, ERR1204064.contigs.RAST.CDS.815, ERR1204064.contigs.RAST.CDS.2358, ERR1204064.contigs.RAST.CDS.817, ERR1204064.contigs.RAST.CDS.758